Pathway: One carbon pool by folate - Simiduia agarivorans
KEGG pathway saga00670
Organism: Simiduia agarivorans (Prokaryotes > Bacteria > other Gammaproteobacteria > Simiduia)
Derived from the reference map by orthology, which does not show that the pathway is active here.
Class: Metabolism > Metabolism of cofactors and vitamins

## C1-unit interconversion, prokaryotes (module M00140, partly present)
Step 1: Tetrahydrofolate <=> 5,10-Methylenetetrahydrofolate. 5,10-Methylenetetrahydrofolate + Glycine + H2O <=> Tetrahydrofolate + L-Serine (R00945, EC 2.1.2.1). Catalysed by glycine hydroxymethyltransferase: glyA (M5M_10710).
Step 2: 5,10-Methylenetetrahydrofolate <=> 5,10-Methenyltetrahydrofolate. 5,10-Methylenetetrahydrofolate + NADP+ <=> 5,10-Methenyltetrahydrofolate + NADPH (R01220, EC 1.5.1.5). Catalysed by methylenetetrahydrofolate dehydrogenase (NADP+) / methenyltetrahydrofolate cyclohydrolase: M5M_00895.
Step 3: 5,10-Methenyltetrahydrofolate <=> 10-Formyltetrahydrofolate. 5,10-Methenyltetrahydrofolate + H2O <=> 10-Formyltetrahydrofolate + H+ (R01655, EC 3.5.4.9). Catalysed by methylenetetrahydrofolate dehydrogenase (NADP+) / methenyltetrahydrofolate cyclohydrolase: M5M_00895.
Step 4: 10-Formyltetrahydrofolate <=> Tetrahydrofolate. Reaction R00943. No gene is listed for this step.

## Methionine degradation (module M00035, partly present)
Step 1: L-Methionine => S-Adenosyl-L-methionine. Orthophosphate + Diphosphate + S-Adenosyl-L-methionine <=> ATP + L-Methionine + H2O (R00177, EC 2.5.1.6). Catalysed by S-adenosylmethionine synthetase: M5M_13690.
Step 2: S-Adenosyl-L-methionine => S-Adenosyl-L-homocysteine. Reaction R04858. No gene is listed for this step.
Step 3: S-Adenosyl-L-homocysteine => L-Homocysteine. S-Adenosyl-L-homocysteine + H2O <=> Adenosine + L-Homocysteine (R00192, EC 3.13.2.1). Catalysed by adenosylhomocysteinase: M5M_13685.
Step 4: L-Serine + L-Homocysteine => L-Cystathionine. Reaction R01290. No gene is listed for this step.

## Further reactions
* 5-Methyltetrahydrofolate <=> Tetrahydrofolate. 5-Methyltetrahydrofolate + L-Homocysteine <=> Tetrahydrofolate + L-Methionine (R00946, EC 2.1.1.13). Catalysed by 5-methyltetrahydrofolate--homocysteine methyltransferase: metH (M5M_02155).
* Tetrahydrofolate <=> 5,10-Methylenetetrahydrofolate. [Protein]-S8-aminomethyldihydrolipoyllysine + Tetrahydrofolate <=> Dihydrolipoylprotein + 5,10-Methylenetetrahydrofolate + Ammonia (R04125, EC 2.1.2.10). Catalysed by glycine cleavage system T protein (aminomethyltransferase): gcvT (M5M_13385).
* 5,10-Methylenetetrahydrofolate <=> Dihydrofolate. dUMP + 5,10-Methylenetetrahydrofolate <=> Dihydrofolate + dTMP (R02101, EC 2.1.1.45). Catalysed by thymidylate synthase: M5M_13550.
* Dihydrofolate <=> Tetrahydrofolate. Tetrahydrofolate + NAD+ <=> Dihydrofolate + NADH + H+ (R00936, EC 1.5.1.3). Catalysed by dihydrofolate reductase: M5M_13555.
* Dihydrofolate <=> Tetrahydrofolate. Tetrahydrofolate + NADP+ <=> Dihydrofolate + NADPH + H+ (R00939, EC 1.5.1.3). Catalysed by dihydrofolate reductase: M5M_13555.
* 5,10-Methylenetetrahydrofolate => 5-Methyltetrahydrofolate. 5-Methyltetrahydrofolate + NAD+ <=> 5,10-Methylenetetrahydrofolate + NADH + H+ (R07168, EC 1.5.1.54). Catalysed by methylenetetrahydrofolate reductase (NADH): M5M_13680.
* 5,10-Methenyltetrahydrofolate => Folinic acid. Folinic acid <=> 5,10-Methenyltetrahydrofolate + H2O (R02300, EC 2.1.2.10). Catalysed by glycine cleavage system T protein (aminomethyltransferase): gcvT.
* Folinic acid => 5,10-Methenyltetrahydrofolate. ATP + Folinic acid + H+ <=> ADP + Orthophosphate + 5,10-Methenyltetrahydrofolate (R02301, EC 6.3.3.2). Catalysed by 5-formyltetrahydrofolate cyclo-ligase: M5M_14150.
* 5,10-Methenyltetrahydrofolate => Tetrahydrofolate. 5'-Phosphoribosylglycinamide + 5,10-Methenyltetrahydrofolate + H2O <=> 5'-Phosphoribosyl-N-formylglycinamide + Tetrahydrofolate (R04326, EC 2.1.2.2). Catalysed by phosphoribosylglycinamide formyltransferase 1: M5M_05605.
* 10-Formyltetrahydrofolate => Tetrahydrofolate. 10-Formyltetrahydrofolate + H2O <=> Formate + Tetrahydrofolate (R00944, EC 3.5.1.10). Catalysed by formyltetrahydrofolate deformylase: M5M_04560.
* 10-Formyltetrahydrofolate <=> Tetrahydrofolate. 10-Formyltetrahydrofolate + 5'-Phosphoribosylglycinamide <=> Tetrahydrofolate + 5'-Phosphoribosyl-N-formylglycinamide (R04325, EC 2.1.2.2). Catalysed by phosphoribosylglycinamide formyltransferase 1: M5M_05605.
* 10-Formyltetrahydrofolate <=> Tetrahydrofolate. 10-Formyltetrahydrofolate + 1-(5'-Phosphoribosyl)-5-amino-4-imidazolecarboxamide <=> Tetrahydrofolate + 1-(5'-Phosphoribosyl)-5-formamido-4-imidazolecarboxamide (R04560, EC 2.1.2.3). Catalysed by phosphoribosylaminoimidazolecarboxamide formyltransferase / IMP cyclohydrolase: M5M_15615.
* Folate => Tetrahydrofolate. Tetrahydrofolate + 2 NAD+ <=> Folate + 2 NADH + 2 H+ (R00937, EC 1.5.1.3). Catalysed by dihydrofolate reductase: M5M_13555.
* Folate => Tetrahydrofolate. Tetrahydrofolate + 2 NADP+ <=> Folate + 2 NADPH + 2 H+ (R00940, EC 1.5.1.3). Catalysed by dihydrofolate reductase: M5M_13555.
* Folate <=> Dihydrofolate. Dihydrofolate + NAD+ <=> Folate + NADH + H+ (R02235, EC 1.5.1.3). Catalysed by dihydrofolate reductase: M5M_13555.
* Folate <=> Dihydrofolate. Dihydrofolate + NADP+ <=> Folate + NADPH + H+ (R02236, EC 1.5.1.3). Catalysed by dihydrofolate reductase: M5M_13555.

## Other genes on the map
* M5M_06590: glycine dehydrogenase [K00281; EC 1.4.4.2]
* M5M_00180: dihydrolipoamide dehydrogenase [K00382; EC 1.8.1.4]
* M5M_13390: glycine cleavage system protein H [K02437]

## Modules complete in this genome
* Tetrahydrofolate biosynthesis, GTP => THF (M00126)
* Glycine cleavage system (M00621)
